Acyl chain remodelling of PS

Organism: Gallus gallus
Source: Reactome R-GGA-1482801; GO: phosphatidylserine acyl-chain remodeling (GO:0036150)

Inferred computationally, by protein orthology, from the curated human pathway; names of forms and residue numbers follow that pathway's proteins.

PMID: 20705608, 12359733, 18287005, 18458083

Part of: Glycerophospholipid biosynthesis

Steps, following the curated links (steps without a link are placed after those that make their inputs), forming a cycle whose starting point here is arbitrary:

Step 1: 1-acyl LPS is acylated to PS by LPSAT
Reaction: acyl-CoA [cytosol] + 1-acyl LPS [endoplasmic reticulum membrane] => PS [endoplasmic reticulum membrane] + CoA-SH [cytosol]
Catalyst: LPSAT [endoplasmic reticulum membrane], 1-acylglycerol-3-phosphate O-acyltransferase activity (EC 2.3.1.51)
Where:
  1-acyl LPS = 1-acyl-sn-glycero-3-phosphoserine
  PS = 3-sn-phosphatidyl-L-serine
  CoA-SH = coenzyme A(4-)
  LPSAT = any of LPCAT3, MBOAT1
PMID: 18772128, 18287005, 18458083
Leads to: step 5, step 2, step 4

Step 2: PS is hydrolyzed to 2-acyl LPS by PLA2[10]
Reaction: PS [endoplasmic reticulum membrane] + H2O [cytosol] => LCFA(-) [endoplasmic reticulum membrane] + 2-acyl LPS [endoplasmic reticulum membrane]
Catalyst: PLA2(10) [cytosol], A2-type glycerophospholipase activity (EC 3.1.1.4)
Where:
  LCFA(-) = long-chain fatty acid anion
  2-acyl LPS = 2-acyl-sn-glycero-3-phosphoserine
  PLA2(10) = any of PLA2G4A:Ca2+, PLA2G4B(1-818), PLA2G4F
  PLA2G4A:Ca2+ = complex of PLA2G4A, 2 Ca2+
PMID: 20705608
Follows, from another pathway: PC is converted to PS by PTDSS1 (in Synthesis of PS); PE is converted to PS by PTDSS2 (in Synthesis of PS)
Leads to: step 3

Step 3: 2-acyl LPS is acylated to PS by LPSAT
Reaction: 2-acyl LPS [endoplasmic reticulum membrane] + acyl-CoA [cytosol] => PS [endoplasmic reticulum membrane] + CoA-SH [cytosol]
Catalyst: LPSAT [endoplasmic reticulum membrane], 2-acylglycerol-3-phosphate O-acyltransferase activity (EC 2.3.1.52)
PMID: 18772128, 18287005, 18458083
Leads to: step 5, step 2, step 4

Step 4: PS is hydrolyzed to 1-acyl LPS by PLA2[9]
Reaction: PS [endoplasmic reticulum membrane] + H2O [cytosol] => LCFA(-) [endoplasmic reticulum membrane] + 1-acyl LPS [endoplasmic reticulum membrane]
Catalyst: PLA2(9) [cytosol], A2-type glycerophospholipase activity (EC 3.1.1.4)
Where:
  PLA2(9) = any of PLA2G4A:Ca2+, PLA2G4B(1-781), PLA2G4EL2, PLA2G4F
PMID: 18614531, 20705608
Follows, from another pathway: PC is converted to PS by PTDSS1 (in Synthesis of PS); PE is converted to PS by PTDSS2 (in Synthesis of PS)
Leads to: step 1

Step 5: PS is hydrolyzed to 1-acyl LPS by PLA2G2A
Reaction: PS [endoplasmic reticulum membrane] + H2O [cytosol] => LCFA(-) [endoplasmic reticulum membrane] + 1-acyl LPS [endoplasmic reticulum membrane]
Catalyst: PLA2G2A:Ca2+ [endoplasmic reticulum membrane], A2-type glycerophospholipase activity (EC 3.1.1.4)
Where:
  PLA2G2A:Ca2+ = complex of Ca2+, Homologues of PLA2G2A
  Homologues of PLA2G2A = any of PLA2G2A (PLA2G5), PLA2G2A
PMID: 12359733
Follows, from another pathway: PC is converted to PS by PTDSS1 (in Synthesis of PS); PE is converted to PS by PTDSS2 (in Synthesis of PS)
Leads to: step 1

Step 6: OSBPL5,8,10 exchange PS with PI4P from ER membrane to plasma membrane
Reaction: PS [endoplasmic reticulum membrane] + PI4P [plasma membrane] => PI4P [endoplasmic reticulum membrane] + PS [plasma membrane]
Catalyst: OSBPL5,8,10 [cytosol], phospholipid transfer activity (active unit: OSBPL5,8,10)
Where:
  PI4P = 1-phosphatidyl-1D-myo-inositol 4-phosphate
  OSBPL5,8,10 = any of OSBPL10, OSBPL5, OSBPL8
PMID: 22906437, 23934110, 19554302, 21220512, 26206935
Leads on, in another pathway, to: PI4P is dephosphorylated to PI by SACM1L at the ER membrane (in Synthesis of PIPs at the ER membrane)

Step 7: PS is hydrolyzed to 1-acyl LPS by PLA2[15]
Reaction: H2O [extracellular region] + PS [plasma membrane] => 1-acyl LPS [plasma membrane] + LCFA(-) [plasma membrane]
Catalyst: PLA2(15) [extracellular region], A2-type glycerophospholipase activity (EC 3.1.1.4)
Inhibitors (-): PLA2R1(21-?) [extracellular region]
Where:
  PLA2(15) = any of PLA2G1B:Ca2+, PLA2G2A:Ca2+, PLA2G2D:Ca2+, PLA2G2E:Ca2+, PLA2G2F:Ca2+, PLA2G5:Ca2+, PLA2G10:Ca2+, PLA2G12A:Ca2+
  PLA2G1B:Ca2+ = complex of Ca2+, PLA2G1B (PLA2G1BL)
  PLA2G2D:Ca2+ = complex of Ca2+, Homologues of PLA2G2D
  Homologues of PLA2G2D = any of PLA2G2D (PLA2G5), PLA2G2D (PLA2G2A)
  PLA2G2E:Ca2+ = complex of Ca2+, PLA2G2E
  PLA2G2F:Ca2+ = complex of PLA2G2F (PLA2G2E), Ca2+
  PLA2G5:Ca2+ = complex of Homologues of PLA2G5, Ca2+
  Homologues of PLA2G5 = any of PLA2G5, PLA2G5 (PLA2G2A)
  PLA2G10:Ca2+ = complex of PLA2G10 (PLA2G10L), Ca2+
  PLA2G12A:Ca2+ = complex of PLA2G12A, Ca2+
PMID: 12359733, 11031251, 9188469, 12522102, 10455175, 10681567, 2925608, 11830583, 8300559, 12161451, 7060561, 11112443

Step 8: PLA1A hydrolyses PS to 2-acyl LPS
Reaction: H2O [extracellular region] + PS [plasma membrane] => 2-acyl LPS [plasma membrane] + LCFA(-) [plasma membrane]
Catalyst: PLA1A [extracellular region], glycerophospholipid phospholipase A1 activity (EC 3.1.1.32)
PMID: 17101204, 10196188

Participating genes (17): LPCAT3, MBOAT1, OSBPL10, OSBPL5, OSBPL8, PLA1A, PLA2G10L, PLA2G12A, PLA2G1BL, PLA2G2A, PLA2G2E, PLA2G4A, PLA2G4B, PLA2G4EL2, PLA2G4F, PLA2G5, PLA2R1